Organism: Pacificitalea manganoxidans DY25, genome GCF_002504165.1 (Alphaproteobacteria); 11 of 21 orthologous groups of one pathway present.

- TufA, Translation elongation factor EF-Tu, a GTPase (COG0050): CBW24_RS13675 (WP_088665145.1, 391 aa)
- Pth, Peptidyl-tRNA hydrolase (COG0193; EC 3.1.1.29): CBW24_RS12145 (WP_097373751.1, 239 aa)
- PrfA, Protein chain release factor RF1 (COG0216): CBW24_RS06405 (WP_097373041.1, 352 aa)
- Efp, Translation elongation factor P (EF-P)/translation initiation factor 5A (eIF-5A) (COG0231): CBW24_RS07335 (WP_088663930.1, 187 aa)
- Tsf, Translation elongation factor EF-Ts (COG0264): CBW24_RS10395 (WP_097373537.1, 291 aa)
- InfC, Translation initiation factor IF-3 (COG0290): CBW24_RS10655 (WP_232529718.1, 171 aa)
- InfA, Translation initiation factor IF-1 (COG0361): CBW24_RS05645 (WP_043869071.1, 72 aa)
- FusA, Translation elongation factor EF-G, a GTPase (COG0480): CBW24_RS13680 (WP_088665023.1, 707 aa)
- InfB, Translation initiation factor IF-2, a GTPase (COG0532): CBW24_RS14010 (WP_088662649.1, 834 aa)
- PrfB, Protein chain release factor PrfB (COG1186): CBW24_RS00870 (WP_097372364.1, 140 aa), CBW24_RS10235 (WP_088661724.1, 374 aa)
- PrfC, Peptide chain release factor RF-3 (COG4108): CBW24_RS11230 (WP_097373634.1, 535 aa)
Not found in this genome: SUI1 (COG0023), SUI2 (COG1093), GCD2 (COG1184), eRF1 (COG1503), GCD7 (COG1601), TIF6 (COG1976), EFB1 (COG2092), SelB (COG3276), TEF1 (COG5256), GCD11 (COG5257)

Pathway or system: Translation factors.
